Isoquinoline alkaloid biosynthesis in Drosophila persimilis
Subsystem of Path2Models BMID000000141359, a genome-scale metabolic model of Drosophila persimilis. It holds 6 reactions and 6 genes.
The model assigns no subsystems; reactions are grouped by the KEGG pathway of their KEGG reaction, so a group may be only a fragment of its pathway. Arrows are two-way because the pipeline did not curate directions.

1. L-tyrosine:2-oxoglutarate aminotransferase (MNXR32524_i), EC 2.6.1.1, 2.6.1.5, 2.6.1.57, 2.6.1.9
   2-oxoglutarate + L-tyrosine zwitterion ⇌ 3-(4-hydroxyphenyl)pyruvate + L-glutamate  (intracellular)
   Genes: Tat or Got1 or Got2
   KEGG R00734

2. L-Tyrosine:oxygen oxidoreductase (deaminating) (MNXR14134_i), EC 1.4.3.2
   H(+) + H2O + dioxygen + L-tyrosine zwitterion ⇌ H(+) + NH4(+) + 3-(4-hydroxyphenyl)pyruvate + hydrogen peroxide  (intracellular)
   Genes: Got1 or Tat or Got2
   KEGG R00729

3. 4-(2-Aminoethyl)-1,2-benzenediol:oxygen oxidoreductase(deaminating)(flavin-containing) (MNXR222_i), EC 1.4.3.21, 1.4.3.4, 1.4.3.6, 1.4.9.2
   H2O + dopamine + dioxygen ⇌ 3,4-dihydroxyphenylacetaldehyde + NH4(+) + hydrogen peroxide  (intracellular)
   Genes: shps
   KEGG R04300

4. L-tyrosine carboxy-lyase (tyramine-forming) (MNXR5171_i), EC 4.1.1.25, 4.1.1.28
   H(+) + L-tyrosine zwitterion ⇌ CO(2) + tyramine  (intracellular)
   Genes: LOC6598065
   KEGG R00736

5. 3,4-Dihydroxy-L-phenylalanine carboxy-lyase (MNXR159_i), EC 4.1.1.25, 4.1.1.28
   H(+) + L-dopa zwitterion ⇌ CO(2) + dopamine  (intracellular)
   Genes: LOC6598065
   KEGG R02080

6. 1,2-Benzenediol:oxygen oxidoreductase (MNXR55970_i), EC 1.10.3.1, 1.14.18.1
   dioxygen + 2 L-tyrosine zwitterion ⇌ 2 L-dopa zwitterion  (intracellular)
   Genes: ple
   KEGG R00031, R00731